# Protein biosynthesis > ribosome biogenesis > rRNA biosynthesis > post-transcriptional rRNA modification > pseudouridylation > rRNA pseudouridine synthase (RsuA)

Organism: Selaginella moellendorffii
Source: MapMan bin assignment (PLAZA 5.0)

Genes assigned to this bin (1):
- SMO329G0071

Identifier: 17.1.1.2.2.2
Parent bin: Protein biosynthesis > ribosome biogenesis > rRNA biosynthesis > post-transcriptional rRNA modification > pseudouridylation
